Organism: Anaerotignum propionicum DSM 1682 X2, genome GCF_001561955.1 (Clostridia); 3 of 14 orthologous groups of one pathway present.

- GlnS, Glutamyl-tRNA synthetase (COG0008; EC 6.1.1.17): CPRO_RS00830 (WP_066046770.1, 481 aa), CPRO_RS12425 (WP_066054045.1, 552 aa)
  tRNA(Glu) + L-glutamate + ATP = L-glutamyl-tRNA(Glu) + AMP + diphosphate
- HemN, Coproporphyrinogen III oxidase, SAM-dependent (COG0635; EC 1.3.98.3): CPRO_RS02170 (WP_066047366.1, 482 aa), CPRO_RS12540 (WP_066052458.1, 380 aa)
  coproporphyrinogen III + 2 S-adenosyl-L-methionine = protoporphyrinogen IX + 2 5'-deoxyadenosine + 2 L-methionine + 2 CO2
- FldA, Protoporphyrinogen IX dehydrogenase (menaquionone) (COG0716; EC 1.3.5.3): CPRO_RS02550 (WP_066047555.1, 138 aa), CPRO_RS06335 (WP_066049249.1, 157 aa), CPRO_RS09290 (WP_066050815.1, 265 aa), CPRO_RS13000 (WP_066052704.1, 273 aa), CPRO_RS13320 (WP_066052869.1, 255 aa), CPRO_RS14775 (WP_236782369.1, 50 aa)
  protoporphyrinogen IX + 3 a quinone = protoporphyrin IX + 3 a quinol
Not found in this genome: HemA (COG0373), HemL (COG0001), HemB (COG0113), HemC (COG0181), HemD (COG1587), HemE (COG0407), HemF (COG0408), HemY (COG1232), HemJ (COG1981), HemH (COG0276), CysG2 (COG1648)

Pathway or system: Heme biosynthesis.
